EMBL GEMs Corynebacterium flavescens OJ8: genome-scale metabolic model of Corynebacterium flavescens OJ8
Built automatically with CarveMe from the RefSeq genome (Machado et al. 2018, PMID 30192979).

The model has 1196 reactions, 886 metabolites and 615 genes. Metabolites by compartment: cytosol 661, periplasm 113, extracellular space 112.
The model file names no subsystems; reactions are grouped by the subsystem or pathway that their identifiers have in BiGG, VMH, KEGG or MetaCyc, so a group may be only a fragment of its pathway.

Subsystems (reactions, genes):
- Exchange and demand reactions: 116, 0
- Cofactor and Prosthetic Group Biosynthesis: 107, 88
- Transport, Inner Membrane: 97, 47
- Alternate Carbon Metabolism: 74, 46
- Nucleotide Salvage Pathway: 74, 38
- Glycerophospholipid metabolism: 63, 10
- Transport: 62, 66
- Cell Envelope Biosynthesis: 61, 33
- Transport, extracellular: 39, 26
- Membrane Lipid Metabolism: 38, 8
- Transport, Outer Membrane Porin: 34, 0
- Inorganic Ion Transport and Metabolism: 30, 19
- Arginine and proline metabolism: 23, 22
- Purine and Pyrimidine Biosynthesis: 22, 24
- Glycolysis / Gluconeogenesis: 21, 29
- Tyrosine, Tryptophan, and Phenylalanine Metabolism: 20, 19
- Reactions with no subsystem: 15, 10
- Folate Metabolism: 15, 10
- Valine, leucine, and isoleucine metabolism: 14, 11
- Methionine Metabolism: 14, 12
- Threonine and Lysine Metabolism: 12, 14
- Glycine and Serine Metabolism: 10, 11
- Histidine metabolism: 10, 11
- Oxidative Phosphorylation: 10, 22
- Citric Acid Cycle: 9, 9
- Pentose phosphate pathway: 9, 8
- Pyruvate metabolism: 8, 10
- 4 hydroxyphenylacetate catabolism: 7, 7
- Cysteine Metabolism: 7, 11
- Alanine and Aspartate Metabolism: 7, 9
- Redox Metabolism: 7, 9
- PHAs Metabolism: 6, 1
- Vitamins and Cofactor Biosynthesis: 6, 4
- Sulfur metabolism: 6, 4
- Lysine metabolism: 6, 6
- Transport, Outer Membrane: 6, 0
- Aromatic Compounds Degradation, B Ketoadipate pathway: 5, 1
- Aromatic Compound degradation: 5, 1
- Butanoate metabolism: 4, 3
- Murein Recycling: 4, 2
- Amino Acid Metabolism: 4, 6
- Methylglyoxal Metabolism: 4, 3
- Polyprenyl Metabolism: 4, 1
- Valine, leucine and isoleucine degradation: 4, 4
- Galactose metabolism: 4, 2
- Anaplerotic Reactions: 4, 6
- Tyrosine metabolism: 3, 3
- TCA cycle: 3, 3
- Fatty acid activation: 3, 3
- Glyoxylate Metabolism: 3, 3
- Murein Biosynthesis: 3, 5
- Aromatic Acid Breakdown: 2, 4
- Nucleotide Metabolism: 2, 2
- Purine metabolism: 2, 2
- Glycine, serine and threonine metabolism: 2, 2
- Pyrimidine metabolism: 2, 2
- Folate biosynthesis: 2, 0
- Riboflavin metabolism: 2, 2
- Energy Metabolism: 2, 3
- Central Metabolism: 2, 4
- Putative Transporters: 2, 0
- Glutamate metabolism: 2, 3
- Glyoxylate and dicarboxylate metabolism: 2, 1
- Nitrogen metabolism: 2, 2
- Glycine, serine, alanine, and threonine metabolism: 2, 2
- Biomass and maintenance functions: 2, 3
- Gluconeogenesis: 2, 1
- Respiration: 2, 1
- Cofactor Metabolism: 2, 2
- Benzoate degradation: 1, 2
- Urea cycle and metabolism of amino groups: 1, 1
- Aminosugars metabolism: 1, 1
- Carbohydrate Metabolism: 1, 1
- Lipids: 1, 0
- Coenzymes and prosthetic groups: 1, 1
- IMP Biosynthesis: 1, 3
- Ubiquinone Biosynthesis: 1, 1
- beta-Alanine metabolism: 1, 0
- Alternate Carbon and Nitrogen source, Amines and Polyamines Metabolism: 1, 1
- Other Amino Acid Metabolism: 1, 2
- Secondary transporters: 1, 0
- UTP/CTP de novo Synthesis: 1, 1
- Pyrimidine catabolism: 1, 1
- Fatty Acid Degradation: 1, 2
- Fatty Acid Metabolism: 1, 0
- Fatty acid synthesis: 1, 0
- One carbon pool by folate: 1, 1
- Glycerolipid metabolism: 1, 1
- Channel-type facilitator: 1, 3
- Respiratory chain: 1, 1
- Fructose and mannose metabolism: 1, 1
- Inositol phosphate metabolism: 1, 1
- 1 2 Propanediol Catabolism: 1, 1
- Inositol Metabolism: 1, 1
- Nicotinate and nicotinamide metabolism: 1, 1
- Other: 1, 0
- CoA Biosynthesis: 1, 1
- ATP-driven transport: 1, 0
- Raffinose Metabolism: 1, 1
- Amino acids and related molecules: 1, 0
- Nucleotides: 1, 2
- Oxidoreduction of electron transfer metabolites: 1, 1
- FUM transport: 1, 2
- Lipopolysaccharide biosynthesis: 1, 1
- Cofactor and Prosthetic Group Metabolism: 1, 2
- Nucleotide interconversion: 1, 0
- Tryptophan metabolism: 1, 2

Biomass reaction Biomass reaction: 0.000215957 10-Formyltetrahydrofolate + 0.497466 L-Alanine + 0.000215957 S-Adenosyl-L-methionine + 0.286451 L-Arginine + 0.233442 L-Asparagine + 0.233442 L-Aspartate + 52.4155 ATP + 0.00504062 Calcium + 0.00504062 Chloride + 0.000557809 Coenzyme A + 9.68419e-05 Co2+ + 0.129292 CTP + 0.000686609 Cu2+ + 0.0886878 L-Cysteine + 0.0253397 DATP + 0.0261638 DCTP + 0.0261638 DGTP + 0.0253397 DTTP + 0.000215957 Flavin adenine dinucleotide oxidized + 0.00650293 Fe2+ + 0.00756142 Fe3+ + 0.254849 L-Glutamine + 0.254849 L-Glutamate + 0.59329 Glycine + 0.208303 GTP + 47.0666 H2O + 0.0917461 L-Histidine + 0.281354 L-Isoleucine + 0.189029 Potassium + 0.436303 L-Leucine + 0.332324 L-Lysine + 0.148832 L-Methionine + 0.00840103 Magnesium + 0.000215957 5,10-Methylenetetrahydrofolate + 0.000669178 Mn2+ + 9.68419e-05 Menaquinol 8 + 0.00177318 Nicotinamide adenine dinucleotide + 0.000432883 Nicotinamide adenine dinucleotide phosphate + 0.179414 L-Phenylalanine + 0.214074 L-Proline + 0.000215957 Pyridoxal 5'-phosphate + 0.000215957 Riboflavin + 0.208977 L-Serine + 0.004201 Sulfate + 0.000215957 5,6,7,8-Tetrahydrofolate + 0.000215957 Thiamine diphosphate + 0.245675 L-Threonine + 0.0550478 L-Tryptophan + 0.133541 L-Tyrosine + 0.0968419 Undecaprenyl-diphospho-N-acetylmuramoyl-(N-acetylglucosamine)-L-ala-D-glu-meso-2,6-diaminopimeloyl-D-ala-D-ala + 0.139553 UTP + 0.409798 L-Valine + 0.000330231 Zinc => 52.2462 ADP + 52.2462 H+ + 52.242 Phosphate + 0.749462 Diphosphate